Tetrahydrofolate interconversion in Salicibibacter kimchii

Class: One-carbon metabolism. Proteins placed by automatic annotation (unreviewed entries).

Member: glycine hydroxymethyltransferase (EC 2.1.2.1). Genes: glyA (DT065_10395, A0A345BZK5)
  (6R)-5,10-methylene-5,6,7,8-tetrahydrofolate + glycine + H2O = (6S)-5,6,7,8-tetrahydrofolate + L-serine [RHEA:15481]
Member: methylenetetrahydrofolate reductase (NADH) (EC 1.5.1.54); methylenetetrahydrofolate reductase [NAD(P)H] (EC 1.5.1.20). Genes: DT065_07355 (A0A345BY32)
  (6S)-5-methyl-5,6,7,8-tetrahydrofolate + NAD(+) = (6R)-5,10-methylene-5,6,7,8-tetrahydrofolate + NADH + H(+) [RHEA:19821]
Member: formate--tetrahydrofolate ligase (EC 6.3.4.3). Genes: fhs (DT065_07350, A0A345BY31), fhs (DT065_14925, A0A345C1T0)
  (6S)-5,6,7,8-tetrahydrofolate + formate + ATP = (6R)-10-formyltetrahydrofolate + ADP + phosphate [RHEA:20221]
Member: methylenetetrahydrofolate dehydrogenase (NADP(+)) (EC 1.5.1.5); methenyltetrahydrofolate cyclohydrolase (EC 3.5.4.9). Genes: folD (DT065_01325, A0A345BV11)
  (6R)-5,10-methylene-5,6,7,8-tetrahydrofolate + NADP(+) = (6R)-5,10-methenyltetrahydrofolate + NADPH [RHEA:22812]
  (6R)-5,10-methenyltetrahydrofolate + H2O = (6R)-10-formyltetrahydrofolate + H(+) [RHEA:23700]
Other members. Genes: DT065_01750 (A0A345C3N1)
